Pathway: Lipoic acid metabolism - Lactococcus cremoris subsp. cremoris KW2
KEGG pathway llw00785
Organism: Lactococcus cremoris subsp. cremoris KW2 (Prokaryotes > Bacteria > Bacilli > Lactococcus)
Projected from a reference pathway through KEGG orthologs, so not all of it need apply to this organism.
Class: Metabolism > Metabolism of cofactors and vitamins

Pyruvate oxidation, pyruvate => acetyl-CoA (module M00307, complete in this genome):
1. Pyruvate + Thiamin diphosphate => 2-(alpha-Hydroxyethyl)thiamine diphosphate. Pyruvate + Thiamin diphosphate <=> 2-(alpha-Hydroxyethyl)thiamine diphosphate + CO2 (R00014, EC 1.2.4.1). Catalysed by pyruvate dehydrogenase E1 component subunit alpha: kw2_0049; pyruvate dehydrogenase E1 component subunit beta: kw2_0048.
2. 2-(alpha-Hydroxyethyl)thiamine diphosphate + Enzyme N6-(lipoyl)lysine <=> [Dihydrolipoyllysine-residue acetyltransferase] S-acetyldihydrolipoyllysine + Thiamin diphosphate (R03270, EC 1.2.4.1). Catalysed by pyruvate dehydrogenase E1 component subunit alpha: kw2_0049; pyruvate dehydrogenase E1 component subunit beta: kw2_0048.
3. [Dihydrolipoyllysine-residue acetyltransferase] S-acetyldihydrolipoyllysine => Acetyl-CoA + Enzyme N6-(dihydrolipoyl)lysine. Acetyl-CoA + Enzyme N6-(dihydrolipoyl)lysine <=> CoA + [Dihydrolipoyllysine-residue acetyltransferase] S-acetyldihydrolipoyllysine (R02569, EC 2.3.1.12). Catalysed by pyruvate dehydrogenase E2 component (dihydrolipoyllysine-residue acetyltransferase): kw2_0047.
Alternative to steps 1-3: Pyruvate => Acetyl-CoA. Pyruvate + CoA + NAD+ <=> Acetyl-CoA + CO2 + NADH + H+ (R00209, EC 1.2.1.104). Catalysed by pyruvate dehydrogenase E1 component subunit alpha: kw2_0049; pyruvate dehydrogenase E1 component subunit beta: kw2_0048; dihydrolipoyl dehydrogenase: kw2_0046; pyruvate dehydrogenase E2 component (dihydrolipoyllysine-residue acetyltransferase): kw2_0047. Alternatively: 2 Reduced ferredoxin + Acetyl-CoA + CO2 + 2 H+ <=> 2 Oxidized ferredoxin + Pyruvate + CoA (R01196, EC 1.2.7.1). Catalysed by pyruvate-ferredoxin/flavodoxin oxidoreductase: kw2_0427. Alternatively: Pyruvate + CoA + Oxidized flavodoxin <=> Acetyl-CoA + CO2 + Reduced flavodoxin (R10866, EC 1.2.8.1). Catalysed by pyruvate-ferredoxin/flavodoxin oxidoreductase: kw2_0427.
4. Enzyme N6-(dihydrolipoyl)lysine <=> Enzyme N6-(lipoyl)lysine. Enzyme N6-(dihydrolipoyl)lysine + NAD+ <=> Enzyme N6-(lipoyl)lysine + NADH + H+ (R07618, EC 1.8.1.4). Catalysed by dihydrolipoyl dehydrogenase: kw2_0046.

Further reactions:
Dihydrolipoylprotein <=> Lipoylprotein. Dihydrolipoylprotein + NAD+ <=> Lipoylprotein + NADH + H+ (R03815, EC 1.8.1.4). Catalysed by dihydrolipoyl dehydrogenase: kw2_0046.
(R)-Lipoate => Lipoyl-AMP. ATP + (R)-Lipoate <=> Diphosphate + Lipoyl-AMP (R07770, EC 6.3.1.20). Catalysed by lipoate---protein ligase: kw2_0050.
Octanoic acid => [Lipoyl-carrier protein E2]-N6-octanoyl-L-lysine. ATP + Octanoic acid + Lipoyl-carrier protein E2 <=> [Lipoyl-carrier protein E2]-N6-octanoyl-L-lysine + AMP + Diphosphate (R12429, EC 6.3.1.20). Catalysed by lipoate---protein ligase: kw2_0050.
(R)-Lipoate => Lipoylprotein. ATP + (R)-Lipoate + Glycine cleavage system H <=> Lipoylprotein + AMP + Diphosphate (R12433, EC 6.3.1.20). Catalysed by lipoate---protein ligase: kw2_0050.
Dihydrolipoate => Dihydrolipoyl-AMP. ATP + Dihydrolipoate <=> Dihydrolipoyl-AMP + Diphosphate (R12434). Catalysed by lipoate---protein ligase: kw2_0050.
(R)-Lipoate => Enzyme N6-(lipoyl)lysine. ATP + (R)-Lipoate + Lipoyl-carrier protein E2 <=> Enzyme N6-(lipoyl)lysine + AMP + Diphosphate (R12449, EC 6.3.1.20). Catalysed by lipoate---protein ligase: kw2_0050.

Modules complete in this genome:
Pyruvate oxidation, pyruvate => acetyl-CoA (M00307)
